4-hydroxyphenylpyruvate biosynthesis

Organism: Camellia sinensis
Source: TeaCyc enzyme list, placed on PMN pathways by enzyme name (computationally predicted pathway/genome database)

Reactions in order:
1. L-tyrosine + 2-oxoglutarate <=> 3-(4-hydroxyphenyl)pyruvate + L-glutamate (EC 2.6.1.1, 2.6.1.57, 2.6.1.5, 2.6.1.27; TYROSINE-AMINOTRANSFERASE-RXN)
   enzyme: tyrosine aminotransferase, encoded by CSS0021419, CSS0042615, CSS0000137, CSS0005541, CSS0007566, CSS0027866, CSS0028146, CSS0030039, CSS0045477, CSS0046229, CSS0036124

Genes (11): CSS0021419, CSS0042615, CSS0000137, CSS0005541, CSS0007566, CSS0027866, CSS0028146, CSS0030039, CSS0045477, CSS0046229, CSS0036124

Identifier: PWY-5886
Synonyms: 4-hydroxyphenylpyruvic acid biosynthesis
Pathway class: Aromatic Compound Biosynthesis
Part of: superpathway of plastoquinol biosynthesis
Evidence in the reference record: computational

Summary (from the reference record of this pathway):
The conversion of L-tyrosine to 3-(4-hydroxyphenyl)pyruvate by an aminotransferase is a common reaction, found in most organisms. In some organisms it is part of degradative pathways (as in L-tyrosine degradation I) while in others it is part of biosynthetic pathways (as in plastoquinol-9 biosynthesis I). 3-(4-hydroxyphenyl)pyruvate is an central precursor, which is used for the synthesis of primary metabolites such as plastoquinone-9 and vitamin E, both important quinones found in all oxygenic photosynthetic organisms, as well as secondary metabolites, such as rosmarinate.
